Pathway: Biotin metabolism - Rathayibacter oskolensis
KEGG pathway roe00780
Organism: Rathayibacter oskolensis (Prokaryotes > Bacteria > Actinomycetota > Rathayibacter)
The steps and any description are KEGG's general ones. This genome's genes are matched to them by orthology.
Class: Metabolism > Metabolism of cofactors and vitamins

Biotin (vitamin H or vitamin B7) is the essential cofactor of biotin-dependent carboxylases, such as pyruvate carboxylase and acetyl-CoA carboxylase. Mammals cannot synthesize biotin, while in bacteria, fungi, and plants it is synthesized from pimelate thioester through different pathways. In E. coli and many organisms, pimelate thioester is derived from malonyl-ACP. The pathway starts with the methylation to malonyl-ACP methyl ester, followed by the fatty acid chain elongation cycle to form pimeloyl-ACP methyl ester, which is then demethylated to form pimeloyl-ACP. Pimeloyl-ACP is converted to biotin through the final four steps in the biotin bicyclic ring assembly, which are conserved among biotin-producing organisms. In B. subtilis, biotin is derived from pimeloyl-ACP formed by oxidative cleavage of long-chain acyl-ACPs. Some bacteria synthesize biotin from pimeloyl-CoA derived from pimelate. Biotin is covalently attached to biotin-dependent carboxylase by biotin protein ligase, also known as holocarboxylase synthase in mammals, to form an active holocarboxylase. After degradation of the biotinylated carboxylase into biocytin, it is further degraded by biotinidase to release free biotin, which is recycled in holocarboxylase synthesis. Biotin is catabolized by beta-oxidation of the valeric acid side chain or oxidation of sulfur in the heterocyclic ring.

## Reactions
- 3-Ketoglutaryl-[acp] methyl ester => 3-Hydroxyglutaryl-[acp] methyl ester. 3-Ketoglutaryl-[acp] methyl ester + NADPH + H+ <=> 3-Hydroxyglutaryl-[acp] methyl ester + NADP+ (R10116, EC 1.1.1.100). Catalysed by 3-oxoacyl-[acyl-carrier protein] reductase: Q0F99_09735, Q0F99_17520.
- 3-Ketopimeloyl-[acp] methyl ester => 3-Hydroxypimeloyl-[acp] methyl ester. 3-Ketopimeloyl-[acp] methyl ester + NADPH + H+ <=> 3-Hydroxypimeloyl-[acp] methyl ester + NADP+ (R10120, EC 1.1.1.100). Catalysed by 3-oxoacyl-[acyl-carrier protein] reductase: Q0F99_09735, Q0F99_17520.
- Biotin => Biotinyl-5'-AMP. ATP + Biotin <=> Diphosphate + Biotinyl-5'-AMP (R01074, EC 6.3.4.15). Catalysed by BirA family transcriptional regulator, biotin operon repressor / biotin---[acetyl-CoA-carboxylase] ligase: Q0F99_01305.
- Biotinyl-5'-AMP => Holo-[carboxylase]. Biotinyl-5'-AMP + Apo-[carboxylase] <=> AMP + Holo-[carboxylase] (R05145, EC 6.3.4.15). Catalysed by BirA family transcriptional regulator, biotin operon repressor / biotin---[acetyl-CoA-carboxylase] ligase: Q0F99_01305.
